One subsystem of Path2Models BMID000000141242, a genome-scale metabolic model of Helicobacter acinonychis (strain Sheeba): 12 reactions and 13 genes.
The model assigns no subsystems; reactions are grouped by the KEGG pathway of their KEGG reaction, so a group may be only a fragment of its pathway. Arrows are two-way because the pipeline did not curate directions.

reaction | equation | compartment | EC | gene rule | PMID
protoheme ferro-lyase (protoporphyrin-forming) | 2 H(+) + heme b ⇌ Fe(2+) + Protoporphyrin | intracellular | 4.99.1.1 | hemH or HAC_RS02670 | -
Fe(II):oxygen oxidoreductase | 4 H(+) + 4 Fe(2+) + dioxygen ⇌ 4 Fe(3+) + 2 H2O | intracellular | 1.16.3.1 | HAC_RS02210 or HAC_RS04535 | -
Uroporphyrinogen-III carboxy-lyase | 4 H(+) + uroporphyrinogen III(8-) ⇌ 4 CO(2) + coproporphyrinogen III(4-) | intracellular | 4.1.1.37 | hemE | -
coproporphyrinogen-III:S-adenosyl-L-methionine oxidoreductase(decarboxylating) | 2 CO(2) + 2 5'-deoxyadenosine + protoporphyrinogen(2-) + 2 L-methionine zwitterion ⇌ 2 S-adenosyl-L-methionine + coproporphyrinogen III(4-) | intracellular | 1.3.99.22 | hemN or hemW | -
Coproporphyrinogen:oxygen oxidoreductase(decarboxylating) | 2 H(+) + dioxygen + coproporphyrinogen III(4-) ⇌ 2 CO(2) + 2 H2O + protoporphyrinogen(2-) | intracellular | 1.3.3.3 | hemN or hemW | -
Uroporphyrinogen I carboxy-lyase | 4 H(+) + uroporphyrinogen I ⇌ 4 CO(2) + coproporphyrinogen I | intracellular | 4.1.1.37 | hemE | -
Hydroxymethylbilane hydro-lyase(cyclizing) | H2O + uroporphyrinogen III(8-) ⇌ preuroporphyrinogen(8-) | intracellular | 4.2.1.75 | HAC_RS06785 | -
porphobilinogen:(4-[2-carboxyethyl]-3-[carboxymethyl]pyrrol-2-yl)methyltransferase (hydrolysing) | H2O + 4 porphobilinogen(1-) ⇌ 4 NH4(+) + preuroporphyrinogen(8-) | intracellular | 2.5.1.61, 4.2.1.24, 4.3.1.8 | hemC | -
5-aminolevulinate hydro-lyase (adding 5-aminolevulinate and cyclizing; porphobilinogen-forming) | H(+) + 2 H2O + porphobilinogen(1-) ⇌ 2 5-aminolevulinate | intracellular | 4.2.1.24 | hemB | -
(S)-4-Amino-5-oxopentanoate 4,5-aminomutase | 5-aminolevulinate ⇌ (S)-4-amino-5-oxopentanoic acid zwitterion | intracellular | 5.4.3.8 | hemL | -
L-glutamate-semialdehyde: NADP+ oxidoreductase(L-glutamyl-tRNA(Glu)-forming) | H(+) + NADPH + L-glutamyl-tRNA(Glu) ⇌ (S)-4-amino-5-oxopentanoic acid zwitterion + NADP(+) + tRNA(Glu) | intracellular | 1.2.1.70 | hemA | -
L-glutamate:tRNA(Glu) ligase (AMP-forming) | ATP + L-glutamate + tRNA(Glu) ⇌ diphosphate(3-) + AMP + L-glutamyl-tRNA(Glu) | intracellular | 6.1.1.17, 6.1.1.24 | gltX or gltX | -

Genes: hemN, hemW, hemH, HAC_RS02670, HAC_RS02210, HAC_RS04535, hemE, HAC_RS06785, hemC, hemB, hemL, hemA, gltX

Subsystem: Porphyrin and chlorophyll metabolism